C5-Branched dibasic acid metabolism - Nocardiopsis gilva
KEGG pathway ngv00660
Organism: Nocardiopsis gilva (Prokaryotes > Bacteria > Actinomycetota > Nocardiopsis)
Projected from a reference pathway through KEGG orthologs, so not all of it need apply to this organism.
Class: Metabolism > Carbohydrate metabolism

Isoleucine biosynthesis, pyruvate => 2-oxobutanoate (module M00535, partly present):
1) Pyruvate => (R)-2-Methylmalate. Reaction R07399. No gene is listed for this step.
2) (R)-2-Methylmalate <=> 2-Methylmaleate. (R)-2-Methylmalate <=> 2-Methylmaleate + H2O (R03896, EC 4.2.1.35). Catalysed by 3-isopropylmalate/(R)-2-methylmalate dehydratase large subunit: leuC (CDO52_22370); 3-isopropylmalate/(R)-2-methylmalate dehydratase small subunit: leuD (CDO52_22365).
3) 2-Methylmaleate <=> D-erythro-3-Methylmalate. 2-Methylmaleate + H2O <=> D-erythro-3-Methylmalate (R03898, EC 4.2.1.35). Catalysed by 3-isopropylmalate/(R)-2-methylmalate dehydratase large subunit: leuC; 3-isopropylmalate/(R)-2-methylmalate dehydratase small subunit: leuD.
4) D-erythro-3-Methylmalate <=> 2-Oxobutanoate. 2-Oxobutanoate + CO2 + NADH + H+ <=> D-erythro-3-Methylmalate + NAD+ (R00994, EC 1.1.1.85). Catalysed by 3-isopropylmalate dehydrogenase: CDO52_22510.

Further reactions:
* Pyruvate => Parapyruvate. Parapyruvate <=> 2 Pyruvate (R00008, EC 4.1.3.17). Catalysed by 4-hydroxy-4-methyl-2-oxoglutarate aldolase: CDO52_13455.
* Pyruvate => (S)-2-Acetolactate. (S)-2-Acetolactate + CO2 <=> 2 Pyruvate (R00226, EC 2.2.1.6). Catalysed by acetolactate synthase I/II/III large subunit: CDO52_22540, CDO52_12165; acetolactate synthase I/III small subunit: CDO52_22535.
* L-threo-3-Methylaspartate <=> L-Glutamate (R00262, EC 5.4.99.1). Catalysed by methylaspartate mutase sigma subunit: CDO52_23285; methylaspartate mutase epsilon subunit: CDO52_23280.
* Itaconate <=> Itaconyl-CoA. ATP + Itaconate + CoA <=> ADP + Orthophosphate + Itaconyl-CoA (R02404, EC 6.2.1.5). Catalysed by succinyl-CoA synthetase alpha subunit: CDO52_24705; succinyl-CoA synthetase beta subunit: CDO52_24710.
